Pathway: Oxidative phosphorylation - Rhopalosiphum maidis (corn leaf aphid)
KEGG pathway rmd00190
Organism: Rhopalosiphum maidis (corn leaf aphid) (Eukaryotes > Animals > Insects > other Insecta)
Projected from a reference pathway through KEGG orthologs, so not all of it need apply to this organism.
Class: Metabolism > Energy metabolism

## Reactions
Succinate + Quinone => Fumarate + Hydroquinone. Quinone + Succinate <=> Hydroquinone + Fumarate (R02164, EC 1.3.5.1). Catalysed by succinate dehydrogenase (ubiquinone) flavoprotein subunit: SdhA (113550287); succinate dehydrogenase (ubiquinone) iron-sulfur subunit: 113547773; succinate dehydrogenase (ubiquinone) cytochrome b560 subunit: 113553139; succinate dehydrogenase (ubiquinone) membrane anchor subunit: SdhD (113548880).
Ubiquinone + NADH + H+ => Ubiquinol + NAD+. Ubiquinone + NADH + H+ + 4 H+ <=> Ubiquinol + NAD+ + 4 H+ (R11945, EC 7.1.1.2). Catalysed by NADH dehydrogenase (ubiquinone) Fe-S protein 1: ND-75 (113560438); NADH dehydrogenase (ubiquinone) Fe-S protein 2: ND-49 (113551245); NADH dehydrogenase (ubiquinone) Fe-S protein 3: ND-30 (113551777); NADH dehydrogenase (ubiquinone) Fe-S protein 7: 113547972; NADH dehydrogenase (ubiquinone) Fe-S protein 8: ND-23 (113553594); NADH dehydrogenase (ubiquinone) flavoprotein 1: ND-51 (113552191); NADH dehydrogenase (ubiquinone) flavoprotein 2: 113554792.
Ubiquinone + Succinate <=> Ubiquinol + Fumarate (R13223, EC 1.3.5.1). Catalysed by succinate dehydrogenase (ubiquinone) flavoprotein subunit: SdhA; succinate dehydrogenase (ubiquinone) iron-sulfur subunit: 113547773.

## Other genes on the map
113553838: NADH dehydrogenase [ubiquinone] iron-sulfur protein 4, mitochondrial-like [K03937]
113551178: NADH dehydrogenase [ubiquinone] iron-sulfur protein 4, mitochondrial-like [K03937]
ND-15 (113549498): NADH dehydrogenase [ubiquinone] iron-sulfur protein 5 [K03938]
ND-13A (113547845): NADH dehydrogenase [ubiquinone] iron-sulfur protein 6, mitochondrial [K03939]
NdufV3 (113552768): NADH dehydrogenase [ubiquinone] flavoprotein 3, mitochondrial [K03944]
ND-MWFE (113549063): uncharacterized protein LOC113549063 [K03945]
ND-B8 (113555193): NADH dehydrogenase [ubiquinone] 1 alpha subcomplex subunit 2 [K03946]
113553556: cytochrome c oxidase subunit NDUFA4-like [K03948]
113553323: cytochrome c oxidase subunit NDUFA4-like [K03948]
ND-13B (113548141): NADH dehydrogenase [ubiquinone] 1 alpha subcomplex subunit 5 [K03949]
ND-B14 (113549044): NADH dehydrogenase [ubiquinone] 1 alpha subcomplex subunit 6 [K03950]
113558460: NADH dehydrogenase [ubiquinone] 1 alpha subcomplex subunit 7-like [K03951]
ND-19 (113551782): NADH dehydrogenase [ubiquinone] 1 alpha subcomplex subunit 8 [K03952]
ND-39 (113554850): LOW QUALITY PROTEIN: NADH dehydrogenase [ubiquinone] 1 alpha subcomplex subunit 9, mitochondrial [K03953]
ND-42 (113555055): NADH dehydrogenase [ubiquinone] 1 alpha subcomplex subunit 10, mitochondrial [K03954]
ND-ACP (113552878): acyl carrier protein, mitochondrial [K03955]
ND-B14.7 (113548674): uncharacterized protein LOC113548674 [K03956]
ND-B17.2 (113549098): probable NADH dehydrogenase [ubiquinone] 1 alpha subcomplex subunit 12 [K11352]
ND-B16.6 (113548426): NADH dehydrogenase [ubiquinone] 1 alpha subcomplex subunit 13 [K11353]
ND-MNLL (113548207): uncharacterized protein LOC113548207 [K03957]
113550145: uncharacterized protein LOC113550145 [K03958]
ND-B12 (113557046): NADH dehydrogenase [ubiquinone] 1 beta subcomplex subunit 3 [K03959]
ND-B15 (113550326): NADH dehydrogenase [ubiquinone] 1 beta subcomplex subunit 4 [K03960]
ND-SGDH (113560508): NADH dehydrogenase [ubiquinone] 1 beta subcomplex subunit 5, mitochondrial [K03961]
ND-B17 (113552918): LOW QUALITY PROTEIN: uncharacterized protein LOC113552918 [K03962]
ND-B18 (113552223): NADH dehydrogenase [ubiquinone] 1 beta subcomplex subunit 7 [K03963]
ND-ASHI (113555779): NADH dehydrogenase [ubiquinone] 1 beta subcomplex subunit 8, mitochondrial [K03964]
ND-B22 (113548869): NADH dehydrogenase [ubiquinone] 1 beta subcomplex subunit 9 [K03965]
ND-PDSW (113553423): NADH dehydrogenase [ubiquinone] 1 beta subcomplex subunit 10 [K03966]
NP15.6 (113550670): NADH dehydrogenase [ubiquinone] 1 beta subcomplex subunit 11, mitochondrial [K11351]
ND-B14.5B (113557124): NADH dehydrogenase [ubiquinone] 1 subunit C2 [K03968]
RFeSP (113560474): cytochrome b-c1 complex subunit Rieske, mitochondrial [K00411; EC 7.1.1.8]
113555698: cytochrome c1, heme protein, mitochondrial-like [K00413]
113555699: cytochrome c1, heme protein, mitochondrial-like [K00413]
UQCR-C2 (113550902): cytochrome b-c1 complex subunit 2, mitochondrial [K00415]
113554744: cytochrome b-c1 complex subunit 6, mitochondrial-like [K00416]
113556649: cytochrome b-c1 complex subunit 7-like [K00417]
UQCR-Q (113560813): cytochrome b-c1 complex subunit 8 [K00418]
ox (113547899): cytochrome b-c1 complex subunit 9 [K00419]
113548876: cytochrome b-c1 complex subunit 10-like [K00420]
Cox10 (113547943): protoheme IX farnesyltransferase, mitochondrial [K02257; EC 2.5.1.141]
113560948: cytochrome c oxidase subunit 4 isoform 1, mitochondrial-like [K02263]
COX5A (113549273): cytochrome c oxidase subunit 5A, mitochondrial [K02264]
113550965: cytochrome c oxidase subunit 5B, mitochondrial-like [K02265]
113557010: cytochrome c oxidase subunit 5B, mitochondrial-like [K02265]
113552009: cytochrome c oxidase subunit 6A2, mitochondrial-like [K02266]
COX6B (113561342): cytochrome c oxidase subunit 6B2 [K02267]
cype (113548662): cytochrome c oxidase subunit 6C [K02268]
113548327: uncharacterized protein LOC113548327 [K02270]
113557021: cytochrome c oxidase subunit 7C, mitochondrial-like [K02272]
113555583: cytochrome c oxidase subunit 7C, mitochondrial-like [K02272]
Cox11 (113557005): cytochrome c oxidase assembly protein COX11, mitochondrial [K02258]
113551848: cytochrome c oxidase assembly protein COX15 homolog [K02259; EC 1.17.99.9]
Cox17 (113551046): cytochrome c oxidase copper chaperone [K02260]
113550288: cytochrome c-like [K08738]
blw (113549546): ATP synthase subunit alpha, mitochondrial [K02132]
ATPsynbeta (113556103): ATP synthase subunit beta, mitochondrial [K02133; EC 7.1.2.2]
ATPsyngamma (113556166): ATP synthase subunit gamma, mitochondrial [K02136]
113549992: ATP synthase subunit gamma, mitochondrial-like [K02136]
ATPsyndelta (113552839): ATP synthase subunit delta, mitochondrial [K02134]
113550152: protein stunted-like isoform X1 [K02135]
ATPsynO (113556346): ATP synthase subunit O, mitochondrial [K02137]
113560462: ATP synthase subunit b, mitochondrial-like [K02127]
ATPsynB (113560722): ATP synthase subunit b, mitochondrial [K02127]
113551766: ATP synthase lipid-binding protein, mitochondrial-like isoform X1 [K02128]
113558048: ATP synthase lipid-binding protein, mitochondrial-like [K02128]
113561004: ATP synthase subunit d, mitochondrial-like [K02138]
ATPsynE (113556794): ATP synthase subunit e, mitochondrial [K02129]
113558699: putative ATP synthase subunit f, mitochondrial [K02130]
113550950: putative ATP synthase subunit f, mitochondrial [K02130]
113557250: ATP synthase subunit g, mitochondrial-like [K02140]
113549905: ATP synthase-coupling factor 6, mitochondrial-like [K02131]
113560452: ATP synthase-coupling factor 6, mitochondrial-like [K02131]
113552175: V-type proton ATPase catalytic subunit A [K02145; EC 7.1.2.2]
Vha55 (113550429): V-type proton ATPase subunit B [K02147]
Vha44 (113556597): V-type proton ATPase subunit C [K02148]
113553241: V-type proton ATPase subunit D [K02149]
Vha26 (113552167): V-type proton ATPase subunit E [K02150]
113550683: V-type proton ATPase subunit E-like [K02150]
Vha14-1 (113557505): V-type proton ATPase subunit F [K02151]
Vha13 (113561192): V-type proton ATPase subunit G [K02152]
VhaSFD (113554946): V-type proton ATPase subunit H [K02144]
Vha100-1 (113554551): V-type proton ATPase 116 kDa subunit a isoform X1 [K02154]
Vha100-2 (113559427): V-type proton ATPase 116 kDa subunit a isoform X1 [K02154]
113555834: V-type proton ATPase 16 kDa proteolipid subunit [K02155]
VhaPPA1-1 (113550937): V-type proton ATPase 21 kDa proteolipid subunit [K03661]
VhaAC39-1 (113556031): V-type proton ATPase subunit d [K02146]
113561000: V-type proton ATPase subunit e 2-like [K02153]
113552318: uncharacterized protein LOC113552318 [K03662]
Nurf-38 (113560668): inorganic pyrophosphatase [K11726; EC 3.6.1.1]

## Compounds on the reference map, across all species
H2O; ATP; NAD+; NADH; Oxygen; ADP; Orthophosphate; Diphosphate; Succinate; H+; Fumarate; Triphosphate

## Modules complete in this genome
NADH dehydrogenase (ubiquinone) Fe-S protein/flavoprotein complex, mitochondria (M00143)
Succinate dehydrogenase (ubiquinone) (M00148)
V-type ATPase, eukaryotes (M00160)
